A KEGG organism pathway
Organism: Eurytemora carolleeae (Eukaryotes > Animals > other Arthropods > Crustaceans)
Genes are placed on KEGG's reference pathway by orthology. The organism may not use every step.

[Interactions and regulation (reference wiring, genes placed by orthology)]
Sec13/Sec31 binds Sec23/Sec24CD/111707834 [SEC24] and Sar1.
111715368 [PREB]/111715395 [PREB] activates Sar1.
111702895 [ERO1L]/111718474 [ERO1L] activates Pdi group (Pdi, CaBP1, prtp, 111699472 [PDIA1], 111701535 [PDIA1], 111702638 [PDIA1], 111708797 [PDIA1], 111707214 [PDIA4], 111702920 [ERP29], 111716988 [ERP29], 111695884 [TXNDC5]).
111706444 [BCAP31] binds the complex of SsRbeta group (SsRbeta, Tapdelta, 111707489 [SSR1], 111717244 [SSR1], 111696458 [SSR3]) + Sec61alpha/Sec61beta.
Gint3 group (Gint3, 111707057 [UBXN1_4], 111718109 [UBXN1_4], 111698164 [NSFL1C]) binds TER94.
Npl4 binds TER94 and Ufd1-like.
eIF2alpha activates 111703235 [ATF4].
111699878 [WFS1] inhibits 111706896 [ATF6A].
111701737 [ERN1] activates 111706365 [XBP1].
Ask1/111718211 [MAP3K5] activates 111704368 [MAP2K7].
111704368 [MAP2K7] activates bsk.

[Genes]
Sec61alpha (111700792): protein transport protein Sec61 subunit alpha [K10956]
Sec61beta (111697694): protein transport protein Sec61 subunit beta [K09481]
111698320: translocation protein SEC62 [K12275]
111705623: translocation protein SEC62 [K12275]
Sec63 (111695072): translocation protein SEC63 homolog isoform X1 [K09540]
111713445: dolichyl-diphosphooligosaccharide--protein glycosyltransferase subunit 1 [K12666]
OstDelta (111711659): dolichyl-diphosphooligosaccharide--protein glycosyltransferase subunit 2 [K12667]
Dad1 (111703640): dolichyl-diphosphooligosaccharide--protein glycosyltransferase subunit DAD1 [K12668]
Ost48 (111705485): dolichyl-diphosphooligosaccharide--protein glycosyltransferase 48 kDa subunit [K12670]
Stt3B (111698723): dolichyl-diphosphooligosaccharide--protein glycosyltransferase subunit STT3B isoform X1 [K07151; EC 2.4.99.18]
Stt3A (111714480): dolichyl-diphosphooligosaccharide--protein glycosyltransferase subunit STT3A [K07151; EC 2.4.99.18]
Ostgamma (111696384): tumor suppressor candidate 3 [K19478]
111707740: LOW QUALITY PROTEIN: magnesium transporter protein 1-like [K19478]
111700922: oligosaccharyltransferase complex subunit ostc-like [K26501]
kud (111697587): transmembrane protein 258 [K26502]
111714931: keratinocyte-associated protein 2 [K28202]
GCS1 (111710007): mannosyl-oligosaccharide glucosidase GCS1-like [K01228; EC 3.2.1.106]
Sil1 (111699686): nucleotide exchange factor SIL1 [K14001]
Grp170 (111697841): hypoxia up-regulated protein 1 [K09486]
Hsc70-3 (111715574): heat shock 70 kDa protein cognate 3 [K09490; EC 5.6.1.10]
shv (111706348): dnaJ homolog shv [K09517]
111702738: dnaJ homolog subfamily C member 1 [K09521]
P58IPK (111703277): dnaJ homolog subfamily C member 3 [K09523]
111708933: dnaJ homolog subfamily C member 10 [K09530; EC 1.8.4.-]
Gp93 (111703750): endoplasmin homolog isoform X1 [K09487]
GCS2alpha (111707213): neutral alpha-glucosidase AB [K05546; EC 3.2.1.207]
GCS2beta (111696057): glucosidase 2 subunit beta [K08288]
Cnx99A (111700463): calnexin isoform X1 [K08054]
111709907: protein disulfide-isomerase A4 [K08056; EC 5.3.4.1]
111713189: protein disulfide-isomerase A3 [K08056; EC 5.3.4.1]
111714839: calreticulin [K08057]
alpha-Man-Ia (111707724): mannosyl-oligosaccharide 1,2-alpha-mannosidase IA [K01230; EC 3.2.1.113]
alpha-Man-Ib (111713012): endoplasmic reticulum mannosyl-oligosaccharide 1,2-alpha-mannosidase [K23741; EC 3.2.1.209]
111712530: vesicular integral-membrane protein VIP36 [K10082]
ergic53 (111710195): protein ERGIC-53 [K10080]
111715368: prolactin regulatory element-binding protein [K14003]
111715395: general transcriptional corepressor tupA [K14003]
Sar1 (111715035): GTP-binding protein SAR1a [K07953; EC 3.6.5.-]
Sec13 (111710848): protein SEC13 homolog [K14004]
Sec31 (111707964): protein transport protein Sec31A [K14005]
Sec23 (111708467): protein transport protein Sec23A [K14006]
111707834: protein transport protein Sec24A [K14007]
Sec24CD (111718130): protein transport protein Sec24C [K14007]
Uggt (111714090): UDP-glucose:glycoprotein glucosyltransferase 1 isoform X1 [K11718; EC 2.4.1.-]
111701114: ER degradation-enhancing alpha-mannosidase-like protein 1 [K10084]
Edem1 (111707257): ER degradation-enhancing alpha-mannosidase-like protein 2 [K10085]
111706438: ER degradation-enhancing alpha-mannosidase-like protein 3 [K10086]
111707480: ER degradation-enhancing alpha-mannosidase-like protein 3 [K10086]
Pdi (111697842): LOW QUALITY PROTEIN: protein disulfide-isomerase 2-like [K09580; EC 5.3.4.1]
111699472: protein disulfide-isomerase [K09580; EC 5.3.4.1]
111701535: protein disulfide-isomerase [K09580; EC 5.3.4.1]
111702638: protein disulfide-isomerase [K09580; EC 5.3.4.1]
111708797: protein disulfide-isomerase [K09580; EC 5.3.4.1]
111707214: probable protein disulfide-isomerase A4 [K09582; EC 5.3.4.1]
CaBP1 (111707742): protein disulfide-isomerase A6 homolog [K09584; EC 5.3.4.1]
111702920: endoplasmic reticulum resident protein 29 isoform X1 [K09586]
111716988: endoplasmic reticulum resident protein 29 [K09586]
111695884: thioredoxin domain-containing protein 5 isoform X1 [K13984; EC 5.3.4.1]
prtp (111698141): thioredoxin domain-containing protein 5 [K13984; EC 5.3.4.1]
111702895: ero1-like protein isoform X1 [K10950; EC 1.8.4.-]
111718474: ero1-like protein [K10950; EC 1.8.4.-]
111707741: protein OS-9 [K10088]
111704674: endoplasmic reticulum lectin 1 isoform X1 [K14008]
111707489: translocon-associated protein subunit alpha [K13249]
111717244: translocon-associated protein subunit alpha [K13249]
SsRbeta (111716008): translocon-associated protein subunit beta [K13250]
111696458: translocon-associated protein subunit gamma [K13251]
Tapdelta (111703603): translocon-associated protein subunit delta [K04571]
111706444: B-cell receptor-associated protein 31 [K14009]
TRAM (111704836): translocating chain-associated membrane protein 1-like 1 [K14010]
111711831: derlin-2 [K13989]
111707057: UBX domain-containing protein 1 [K24348]
111718109: UBX domain-containing protein 4 [K24348]
Gint3 (111712140): UBX domain-containing protein 6 [K14011]
111698164: NSFL1 cofactor p47 [K14012]
TER94 (111715003): transitional endoplasmic reticulum ATPase isoform X1 [K13525]
Npl4 (111701760): nuclear protein localization protein 4 homolog isoform X1 [K14015]
Ufd1-like (111701931): ubiquitin recognition factor in ER-associated degradation protein 1 isoform X1 [K14016]
111704824: heat shock 70 kDa protein cognate 4 [K03283]
111704938: heat shock 70 kDa protein 1 [K03283]
111704940: heat shock 70 kDa protein 1 [K03283]
111706680: heat shock 70 kDa protein cognate 4 [K03283]
111707610: heat shock 70 kDa protein 1 [K03283]
111711631: heat shock 70 kDa protein [K03283]
111711752: heat shock 70 kDa protein cognate 4 [K03283]
111711805: heat shock 70 kDa protein 1 [K03283]
111717003: heat shock 70 kDa protein 1 [K03283]
111717007: heat shock 70 kDa protein 1 [K03283]
Droj2 (111698229): LOW QUALITY PROTEIN: dnaJ homolog subfamily A member 4-like [K09502]
111718259: dnaJ homolog subfamily A member 1 [K09502]
111714925: dnaJ homolog subfamily B member 12-like isoform X1 [K09518]
111708873: dnaJ homolog subfamily C member 5 [K09525]
111707609: heat shock protein 83 [K04079]
111708769: heat shock protein 83 [K04079]
111713881: heat shock protein 105 kDa [K09485]
111699724: BAG family molecular chaperone regulator 1 isoform X1 [K09555]
111701103: BAG family molecular chaperone regulator 2 [K09556]
111704830: hsp70-binding protein 1-like [K09562]
111704375: heat shock protein 23 [K09542]
111705940: alpha-crystallin B chain [K09542]
Yod1 (111715683): ubiquitin thioesterase OTU1 [K13719; EC 3.1.2.-]
111713367: phospholipase A-2-activating protein [K14018]
Rad23 (111694971): UV excision repair protein RAD23 homolog A [K10839]
111705261: ubiquilin-4 [K04523]
Pngl (111706031): peptide-N(4)-(N-acetyl-beta- glucosaminyl)asparagine amidase-like [K01456; EC 3.5.1.52]
111705086: ataxin-3 [K11863; EC 3.4.22.-]
Ube4B (111706554): ubiquitin conjugation factor E4 B [K10597; EC 2.3.2.27]
eIF2alpha (111695410): LOW QUALITY PROTEIN: eukaryotic translation initiation factor 2 subunit 1-like [K03237]
111703235: cyclic AMP-dependent transcription factor ATF-4 [K04374]
111706896: cyclic AMP-dependent transcription factor ATF-6 beta isoform X1 [K09054]
111699878: uncharacterized protein LOC111699878 [K14020]
S1P (111712528): membrane-bound transcription factor site-1 protease-like [K08653; EC 3.4.21.112]
111706365: X-box-binding protein 1 [K09027]
111701737: serine/threonine-protein kinase/endoribonuclease ire-1 [K08852; EC 2.7.11.1, 3.1.26.-]
Ask1 (111695875): mitogen-activated protein kinase kinase kinase 15 [K04426; EC 2.7.11.25]
111718211: mitogen-activated protein kinase kinase kinase 15 [K04426; EC 2.7.11.25]
111704368: dual specificity mitogen-activated protein kinase kinase hemipterous [K04431; EC 2.7.12.2]
bsk (111709931): stress-activated protein kinase JNK [K04440; EC 2.7.11.24]
111704872: E3 ubiquitin-protein ligase MARCH6 [K10661; EC 2.3.2.27]
111717591: ubiquitin-conjugating enzyme E2 J2 [K04554; EC 2.3.2.23]
Ubc7 (111701000): ubiquitin-conjugating enzyme E2 G2 [K04555; EC 2.3.2.23]
sip3 (111702684): E3 ubiquitin-protein ligase synoviolin B isoform X1 [K10601; EC 2.3.2.27]
111700391: E3 ubiquitin-protein ligase RNF185 [K10666; EC 2.3.2.27]
111706704: selenoprotein S [K14025]
Hrd3 (111704288): protein sel-1 homolog 1 [K14026]
STUB1 (111705239): LOW QUALITY PROTEIN: E3 ubiquitin-protein ligase CHIP-like [K09561; EC 2.3.2.27]
111702616: ubiquitin-conjugating enzyme E2-17 kDa isoform X1 [K06689; EC 2.3.2.23]
111703273: ubiquitin-conjugating enzyme E2-17 kDa [K06689; EC 2.3.2.23]
111717855: ubiquitin-conjugating enzyme E2-17 kDa [K06689; EC 2.3.2.23]
111718286: ubiquitin-conjugating enzyme E2-17 kDa [K06689; EC 2.3.2.23]
park (111707271): E3 ubiquitin-protein ligase parkin [K04556; EC 2.3.2.31]
Roc1a (111714026): RING-box protein 1A [K03868; EC 2.3.2.32]
111702527: S-phase kinase-associated protein 1 [K03094]
111707358: F-box only protein 44 [K10099]
111703401: alpha-crystallin B chain

This pathway is Protein processing in endoplasmic reticulum - Eurytemora carolleeae.
KEGG pathway eaf04141
Class: Genetic Information Processing > Folding, sorting and degradation
